# Bacillus halotolerans XH-1

Carbohydrate-active enzymes of this genome, by CAZy family (locus or protein name [GenBank protein]).
Taxonomy ID: 260554
Lineage: cellular organisms; Bacteria; Bacillati; Bacillota; Bacilli; Caryophanales; Bacillaceae; Bacillus; Bacillus subtilis group; Bacillus mojavensis subgroup
Glycoside Hydrolases (GH) in 48 proteins; GlycosylTransferases (GT) in 47 proteins; Polysaccharide Lyases (PL) in 7 proteins; Carbohydrate Esterases (CE) in 11 proteins; Auxiliary Activitys (AA) in 1 proteins; Carbohydrate-Binding Modules (CBM) in 27 proteins

GH1 (5): ICJ61_21160 [QNS20223.1]; ICJ61_20605 [QNS20125.1]; ICJ61_20710 (BglH) [QNS20143.1]; ICJ61_03685 [QNS20946.1]; ICJ61_02290 [QNS20706.1]
GH3 (1): ICJ61_01385 [QNS20550.1]
GH4 (4): ICJ61_20360 [QNS20079.1]; ICJ61_04405 [QNS21075.1]; ICJ61_04985 [QNS21183.1]; ICJ61_15895 [QNS19270.1]
GH5+CBM3 (1): ICJ61_10455 [QNS22171.1]
GH11 (1): ICJ61_10180 [QNS22123.1]
GH13 (4): ICJ61_01955 [QNS20647.1]; ICJ61_04720 (TreC) [QNS21134.1]; ICJ61_09885 (AmyS) [QNS22082.1]; ICJ61_16490 [QNS19360.1]
GH13+CBM26 (1): ICJ61_02075 [QNS20668.1]
GH18 (2): ICJ61_08015 [QNS21727.1]; ICJ61_17965 [QNS19631.1]
GH23 (3): ICJ61_03165 [QNS20860.1]; ICJ61_06825 [QNS22280.1]; ICJ61_10980 [QNS18374.1]
GH26 (1): ICJ61_03705 [QNS20950.1]
GH30 (1): ICJ61_10470 [QNS22174.1]
GH32 (2): ICJ61_20090 [QNS20029.1]; ICJ61_18200 [QNS19677.1]
GH32+CBM66 (1): ICJ61_14210 [QNS18949.1]
GH42 (2): ICJ61_18020 [QNS22396.1]; ICJ61_04380 [QNS21070.1]
GH43 (2): ICJ61_20760 [QNS20149.1]; ICJ61_15160 (AbnA) [QNS19130.1]
GH43+CBM6 (1): ICJ61_10475 (XynD) [QNS22175.1]
GH43+CBM91 (1): ICJ61_10775 [QNS18346.1]
GH46 (1): ICJ61_07040 [QNS21543.1]
GH51 (2): ICJ61_15115 [QNS19121.1]; ICJ61_14990 [QNS19096.1]
GH53 (1): ICJ61_18015 [QNS19641.1]
GH68 (1): ICJ61_18195 (SacB) [QNS19676.1]
GH73 (2): ICJ61_18855 [QNS19797.1]; ICJ61_16390 [QNS19341.1]
GH105 (2): ICJ61_15810 [QNS22368.1]; ICJ61_04335 (YesR) [QNS21061.1]
GH126 (1): ICJ61_02740 [QNS20788.1]
GH171 (1): ICJ61_01380 [QNS20549.1]
GT1 (3): ICJ61_03635 [QNS20938.1]; ICJ61_07170 [QNS22288.1]; ICJ61_11120 [QNS18400.1]
GT2 (18): ICJ61_18800 [QNS19788.1]; ICJ61_04630 [QNS21117.1]; ICJ61_04625 [QNS21116.1]; ICJ61_07545 [QNS21635.1]; ICJ61_20025 (SpsA) [QNS20016.1]; ICJ61_04490 [QNS21092.1]; ICJ61_18705 [QNS19771.1]; ICJ61_07690 [QNS21663.1]; ICJ61_02755 [QNS20791.1]; ICJ61_18810 [QNS22404.1]; ICJ61_18765 [QNS22403.1]; ICJ61_07810 [QNS21686.1]; ICJ61_20060 [QNS20023.1]; ICJ61_05185 [QNS21221.1]; ICJ61_18115 (EpsE) [QNS19660.1]; ICJ61_18100 [QNS19657.1]; ICJ61_11320 [QNS18435.1]; ICJ61_18090 [QNS19655.1]
GT4 (8): ICJ61_18725 [QNS19775.1]; ICJ61_18770 [QNS19782.1]; ICJ61_18775 [QNS19783.1]; ICJ61_18700 [QNS22401.1]; ICJ61_18110 [QNS19659.1]; ICJ61_11765 (BshA) [QNS18517.1]; ICJ61_18120 [QNS19661.1]; ICJ61_13030 [QNS18746.1]
GT5 (1): ICJ61_16185 (GlgA) [QNS19325.1]
GT8 (1): ICJ61_20290 [QNS20065.1]
GT26 (1): ICJ61_18825 [QNS19792.1]
GT28 (3): ICJ61_07790 [QNS21682.1]; ICJ61_08755 (MurG) [QNS21867.1]; ICJ61_11470 [QNS18462.1]
GT35 (1): ICJ61_16180 [QNS19324.1]
GT51 (4): ICJ61_06065 [QNS21361.1]; ICJ61_19815 [QNS19977.1]; ICJ61_16610 [QNS19379.1]; ICJ61_11695 [QNS18504.1]
GT119 (3): ICJ61_20130 [QNS20037.1]; ICJ61_08750 (SpovE) [QNS21866.1]; ICJ61_08565 [QNS21832.1]
GT122 (1): ICJ61_18105 (EpsG) [QNS19658.1]
GTnc (3): ICJ61_04485 [QNS21091.1]; ICJ61_19995 [QNS20010.1]; ICJ61_04495 [QNS22257.1]
PL1 (2): ICJ61_04600 [QNS21112.1]; ICJ61_10710 [QNS18336.1]
PL3 (1): ICJ61_18415 [QNS19717.1]
PL9 (1): ICJ61_19240 [QNS19868.1]
PL11 (2): ICJ61_04365 [QNS21067.1]; ICJ61_04360 [QNS21066.1]
PL26 (1): ICJ61_04385 [QNS21071.1]
CE4 (5): ICJ61_05830 [QNS21319.1]; ICJ61_09505 [QNS22011.1]; ICJ61_07110 [QNS21554.1]; ICJ61_00930 (PdaB) [QNS20476.1]; ICJ61_04800 (PdaA) [QNS21150.1]
CE7 (1): ICJ61_02150 [QNS20682.1]
CE9 (1): ICJ61_18445 (NagA) [QNS19723.1]
CE12 (3): ICJ61_20635 [QNS20131.1]; ICJ61_04375 [QNS21069.1]; ICJ61_04345 [QNS21063.1]
CE14 (1): ICJ61_11770 (Bshb1) [QNS18518.1]
AA10 (1): ICJ61_10795 [QNS18349.1]
CBM48+GH13 (1): ICJ61_16200 (GlgB) [QNS19328.1]
CBM50 (12): ICJ61_01275 [QNS20537.1]; ICJ61_07295 [QNS21587.1]; ICJ61_01215 [QNS20526.1]; ICJ61_08155 [QNS22295.1]; ICJ61_08010 [QNS21726.1]; ICJ61_07500 [QNS21626.1]; ICJ61_08005 [QNS21725.1]; ICJ61_07435 [QNS21614.1]; ICJ61_13595 [QNS18852.1]; ICJ61_14785 [QNS19056.1]; ICJ61_14640 (SafA) [QNS19028.1]; ICJ61_12045 [QNS18568.1]
CBM50+CBM50 (1): ICJ61_11025 [QNS18382.1]
CBM50+CBM50+CBM50 (1): ICJ61_05705 [QNS21296.1]
CBM50+CBM50+CBM50+CBM50 (1): ICJ61_11115 [QNS18399.1]
CBM50+CBM50+CBM50+CBM50+CBM50 (1): ICJ61_05680 [QNS21291.1]
CBM50+CBM50+GH18 (2): ICJ61_00110 [QNS20340.1]; ICJ61_03630 [QNS20937.1]
CBM63 (1): ICJ61_10700 [QNS18335.1]
CBM68+CBM48+GH13 (1): ICJ61_15720 (PulA) [QNS19238.1]